Tetrahydrofolate biosynthesis in Flavobacterium profundi

Class: Cofactor biosynthesis. Proteins placed by automatic annotation (unreviewed entries).

Sub-pathway: 2-amino-4-hydroxy-6-hydroxymethyl-7,8-dihydropteridine diphosphate from 7,8-dihydroneopterin triphosphate
Step 3 of 4: dihydroneopterin aldolase (EC 4.1.2.25). Genes: folB (GOQ30_15535, A0A6I4IUP7)
  7,8-dihydroneopterin = 6-hydroxymethyl-7,8-dihydropterin + glycolaldehyde [RHEA:10540]

Sub-pathway: 7,8-dihydrofolate from 2-amino-4-hydroxy-6-hydroxymethyl-7,8-dihydropteridine diphosphate and 4-aminobenzoate
Step 1 of 2: dihydropteroate synthase (EC 2.5.1.15). Genes: folP (GOQ30_09235, A0A6I4II24)
  (7,8-dihydropterin-6-yl)methyl diphosphate + 4-aminobenzoate = 7,8-dihydropteroate + diphosphate [RHEA:19949]

Sub-pathway: 5,6,7,8-tetrahydrofolate from 7,8-dihydrofolate
Step 1 of 1: dihydrofolate reductase (EC 1.5.1.3). Genes: GOQ30_07645 (A0A6I4IHI9)
  (6S)-5,6,7,8-tetrahydrofolate + NADP(+) = 7,8-dihydrofolate + NADPH + H(+) [RHEA:15009]

Not placed at a step:
Other members. Genes: folK (GOQ30_06385, A0A6I4IKG4)
